Carbohydrate-active enzymes of one genome, by CAZy family (locus or protein name [GenBank protein]).
Glycoside Hydrolases (GH) in 41 proteins; GlycosylTransferases (GT) in 35 proteins; Polysaccharide Lyases (PL) in 2 proteins; Carbohydrate Esterases (CE) in 3 proteins; Carbohydrate-Binding Modules (CBM) in 6 proteins

GH1
  CFM84_00505 [AYG21731.1]
  CFM84_07630 [AYG22992.1]
  CFM84_11660 [AYG23711.1]
  CFM84_04190 [AYG22422.1]
  CFM84_14115 [AYG24145.1]
GH2
  CFM84_08035 [AYG23066.1]
GH3
  CFM84_06280 [AYG22774.1]
GH4
  CFM84_11435 [AYG23667.1]
  CFM84_08110 [AYG23081.1]
GH13
  CFM84_04850 [AYG22543.1]
  CFM84_06690 (TreC) [AYG22847.1]
  CFM84_07825 [AYG24480.1]
  CFM84_14990 [AYG24302.1]
  CFM84_14550 [AYG24223.1]
  CFM84_11575 [AYG23695.1]
  CFM84_04825 [AYG22539.1]
GH20
  CFM84_08590 [AYG23157.1]
GH25
  CFM84_04355 [AYG22451.1]
  CFM84_07900 [AYG23042.1]
  CFM84_15125 [AYG24326.1]
GH25+CBM50
  CFM84_03735 [AYG22337.1]
  CFM84_00240 [AYG24434.1]
GH29
  CFM84_11060 [AYG23597.1]
  CFM84_00290 [AYG21694.1]
GH31
  CFM84_07835 [AYG23030.1]
GH32
  CFM84_14540 [AYG24221.1]
  CFM84_07975 [AYG23056.1]
GH35
  CFM84_08565 [AYG23152.1]
GH36
  CFM84_14645 [AYG24239.1]
  CFM84_04530 [AYG22481.1]
GH38
  CFM84_11645 [AYG23708.1]
GH65
  CFM84_04840 [AYG22541.1]
GH73
  CFM84_04115 [AYG24455.1]
GH88
  CFM84_11510 [AYG23682.1]
GH125
  CFM84_11650 [AYG23709.1]
GH136
  CFM84_11550 [AYG23690.1]
GH170
  CFM84_10705 [AYG23531.1]
  CFM84_14670 [AYG24244.1]
GHnc
  CFM84_07260 [AYG22929.1]
GT2
  CFM84_15760 [AYG24550.1]
  CFM84_08770 [AYG23189.1]
  CFM84_06240 [AYG22766.1]
  CFM84_04155 [AYG22415.1]
  CFM84_14850 [AYG24277.1]
  CFM84_14815 [AYG24271.1]
  CFM84_06460 [AYG22808.1]
  CFM84_15110 [AYG24323.1]
  CFM84_11460 [AYG23672.1]
  CFM84_15075 [AYG24318.1]
  CFM84_15140 [AYG24329.1]
  CFM84_04265 [AYG22435.1]
  CFM84_15715 [AYG24544.1]
GT4
  CFM84_10495 [AYG23492.1]
  CFM84_05305 [AYG22628.1]
  CFM84_05455 [AYG22651.1]
  CFM84_14805 [AYG24269.1]
  CFM84_15145 [AYG24330.1]
  CFM84_03700 [AYG22330.1]
  CFM84_14810 [AYG24270.1]
  CFM84_05310 [AYG22629.1]
  CFM84_05460 [AYG22652.1]
GT5
  CFM84_14980 (GlgA) [AYG24300.1]
GT8
  CFM84_04540 [AYG22483.1]
  CFM84_04545 [AYG22484.1]
GT28
  CFM84_03025 [AYG22203.1]
GT32
  CFM84_14840 [AYG24275.1]
  CFM84_15080 [AYG24319.1]
GT35
  CFM84_14985 [AYG24301.1]
GT51
  CFM84_00785 [AYG21778.1]
  CFM84_05705 [AYG22672.1]
  CFM84_02005 [AYG22007.1]
GT119
  CFM84_02800 [AYG22160.1]
  CFM84_03485 [AYG22291.1]
GT122
  CFM84_15165 [AYG24334.1]
PL8
  CFM84_11425 [AYG23665.1]
PL12
  CFM84_11540 [AYG23688.1]
CE4
  CFM84_15175 [AYG24336.1]
CE9
  CFM84_00355 (NagA) [AYG21705.1]
  CFM84_08570 (NagA) [AYG23153.1]
CBM34+GH13
  CFM84_04845 [AYG22542.1]
CBM48+GH13
  CFM84_14965 (GlgB) [AYG24297.1]
CBM50
  CFM84_02525 [AYG22107.1]
  CFM84_15335 [AYG24365.1]

This is Lacticaseibacillus paracasei ZFM54.